Lacticaseibacillus rhamnosus LMG 10768
======================================

Carbohydrate-active enzymes of this genome, by CAZy family (locus or protein name [GenBank protein]).
Taxonomy ID: 47715
Lineage: cellular organisms; Bacteria; Bacillati; Bacillota; Bacilli; Lactobacillales; Lactobacillaceae; Lacticaseibacillus
Glycoside Hydrolases (GH) in 38 proteins; GlycosylTransferases (GT) in 37 proteins; Polysaccharide Lyases (PL) in 1 proteins; Carbohydrate Esterases (CE) in 3 proteins; Carbohydrate-Binding Modules (CBM) in 6 proteins

GH1 (3): RWA14_01435 (LacG) [WNX19665.1]; RWA14_02770 (LacG) [WNX19920.1]; RWA14_10300 [WNX18769.1]
GH2 (1): RWA14_00200 (UidA) [WNX19432.1]
GH3 (1): RWA14_02945 [WNX19951.1]
GH4 (2): RWA14_12795 [WNX20782.1]; RWA14_01995 [WNX19774.1]
GH13 (5): RWA14_02585 (TreC) [WNX20687.1]; RWA14_01920 [WNX19759.1]; RWA14_09860 [WNX18686.1]; RWA14_12675 [WNX19202.1]; RWA14_09500 [WNX18619.1]
GH25 (3): RWA14_04980 [WNX20298.1]; RWA14_02155 [WNX19802.1]; RWA14_09375 [WNX18597.1]
GH25+CBM50+CBM50 (1): RWA14_04035 [WNX20128.1]
GH29 (2): RWA14_12985 [WNX19258.1]; RWA14_08500 [WNX18439.1]
GH30 (1): RWA14_00245 [WNX19439.1]
GH31+CBM32 (1): RWA14_13015 [WNX19264.1]
GH32 (1): RWA14_09870 [WNX18688.1]
GH35 (1): RWA14_01485 [WNX19674.1]
GH36 (3): RWA14_04810 [WNX20268.1]; RWA14_09750 [WNX18664.1]; RWA14_12765 [WNX19216.1]
GH59 (1): RWA14_00205 [WNX19433.1]
GH65 (1): RWA14_04540 [WNX20216.1]
GH73 (1): RWA14_05150 [WNX20326.1]
GH78 (1): RWA14_11485 [WNX18992.1]
GH88 (1): RWA14_12720 [WNX19208.1]
GH126 (1): RWA14_09995 [WNX18710.1]
GH136 (1): RWA14_12680 [WNX20779.1]
GH170 (3): RWA14_09735 [WNX18661.1]; RWA14_13270 [WNX19312.1]; RWA14_00560 [WNX19496.1]
GHnc (1): RWA14_13385 [WNX19334.1]
GT2 (11): RWA14_09610 [WNX20750.1]; RWA14_01290 [WNX19640.1]; RWA14_05065 [WNX20313.1]; RWA14_05120 [WNX20321.1]; RWA14_02755 [WNX19917.1]; RWA14_02985 [WNX19958.1]; RWA14_09980 [WNX20755.1]; RWA14_09365 [WNX18595.1]; RWA14_09415 [WNX18603.1]; RWA14_09625 [WNX18641.1]; RWA14_09615 [WNX18639.1]
GT4 (13): RWA14_03695 [WNX20067.1]; RWA14_01540 [WNX19684.1]; RWA14_01545 [WNX19685.1]; RWA14_05220 [WNX20340.1]; RWA14_03690 [WNX20066.1]; RWA14_09600 [WNX18637.1]; RWA14_07145 [WNX18184.1]; RWA14_13485 [WNX19353.1]; RWA14_09360 [WNX18594.1]; RWA14_10745 [WNX18853.1]; RWA14_10740 [WNX18852.1]; RWA14_09620 [WNX18640.1]; RWA14_07150 [WNX18185.1]
GT5 (1): RWA14_09510 (GlgA) [WNX18620.1]
GT8 (3): RWA14_04800 [WNX20266.1]; RWA14_05080 [WNX20316.1]; RWA14_04795 [WNX20265.1]
GT28 (1): RWA14_05865 (MurG) [WNX20455.1]
GT32 (1): RWA14_09410 [WNX18602.1]
GT35 (1): RWA14_09505 [WNX20748.1]
GT51 (3): RWA14_06830 [WNX20638.1]; RWA14_03450 [WNX20047.1]; RWA14_08080 [WNX18362.1]
GT119 (2): RWA14_05425 [WNX20378.1]; RWA14_06065 [WNX20493.1]
GT122 (1): RWA14_09340 [WNX18590.1]
PL12 (1): RWA14_12690 [WNX19203.1]
CE4 (1): RWA14_09330 [WNX18588.1]
CE9 (2): RWA14_01480 (NagA) [WNX19673.1]; RWA14_08440 (NagA) [WNX18429.1]
CBM34+GH13 (1): RWA14_04535 [WNX20703.1]
CBM48+GH13 (1): RWA14_09525 (GlgB) [WNX18623.1]
CBM50 (2): RWA14_06350 [WNX20548.1]; RWA14_08900 [WNX18505.1]